Organism: Solanum lycopersicum
Source: MapMan bin assignment (MapMan store resource 539)

Genes assigned to this bin (1):
- OAT (ornithine aminotransferase, mitochondrial)

MapMan bin: Amino acid metabolism > glutamate group amino acid biosynthesis > glutamate-derived amino acids > proline > alternative pathway > ornithine aminotransferase
Identifier: 4.1.1.4.2.2
Parent bin: Amino acid metabolism > glutamate group amino acid biosynthesis > glutamate-derived amino acids > proline > alternative pathway
